Organism: Polynucleobacter victoriensis. Proteins placed by automatic annotation (unreviewed entries).

Sub-pathway: ADP-L-glycero-beta-D-manno-heptose from D-glycero-beta-D-manno-heptose 7-phosphate
Step 4 of 4: ADP-glyceromanno-heptose 6-epimerase (EC 5.1.3.20). Genes: hldD (SAMN06295916_0398, A0A212T4Q5)
  ADP-D-glycero-beta-D-manno-heptose = ADP-L-glycero-beta-D-manno-heptose [RHEA:17577]

Pathway: ADP-L-glycero-beta-D-manno-heptose biosynthesis (nucleotide-sugar biosynthesis) in Polynucleobacter victoriensis.
